UDP-alpha-D-glucuronate biosynthesis in Actinocatenispora comari

Class: Nucleotide-sugar biosynthesis. Proteins placed by automatic annotation (unreviewed entries).

Sub-pathway: UDP-alpha-D-glucuronate from UDP-alpha-D-glucose
Step 1 of 1: UDP-glucose 6-dehydrogenase (EC 1.1.1.22). Genes: NUM_02120 (A0A8J4A8D3)
  UDP-alpha-D-glucose + 2 NAD(+) + H2O = UDP-alpha-D-glucuronate + 2 NADH + 3 H(+) [RHEA:23596]
